L-threonine degradation via oxydo-reductase pathway in Pantoea latae

Class: Amino-acid degradation. Proteins placed by automatic annotation (unreviewed entries).

Sub-pathway: glycine from L-threonine
Step 1 of 2: L-threonine 3-dehydrogenase (EC 1.1.1.103). Genes: tdh (B2J69_07210, A0A1V9DM45)
  L-threonine + NAD(+) = (2S)-2-amino-3-oxobutanoate + NADH + H(+) [RHEA:13161]
Step 2 of 2: glycine C-acetyltransferase (EC 2.3.1.29). Genes: kbl (B2J69_07215, A0A1V9DMC5)
  glycine + acetyl-CoA = (2S)-2-amino-3-oxobutanoate + CoA [RHEA:20736]
